Glycolysis in Algoriphagus locisalis

Class: Carbohydrate degradation. Proteins placed by automatic annotation (unreviewed entries).

Sub-pathway: D-glyceraldehyde 3-phosphate and glycerone phosphate from D-glucose
Step 2 of 4: glucose-6-phosphate isomerase (EC 5.3.1.9). Genes: pgi (SAMN04489724_2933, A0A1I7C7H1)
  alpha-D-glucose 6-phosphate = beta-D-fructose 6-phosphate [RHEA:11816]
Step 3 of 4: 6-phosphofructokinase (EC 2.7.1.11). Genes: pfkA (SAMN04489724_0721, A0A1I6XY18), pfkA (SAMN04489724_4641, A0A1I7E0F2)
  beta-D-fructose 6-phosphate + ATP = beta-D-fructose 1,6-bisphosphate + ADP + H(+) [RHEA:16109]
Step 4 of 4: fructose-bisphosphate aldolase (EC 4.1.2.13). Genes: SAMN04489724_0719 (A0A1I6XY21)
  beta-D-fructose 1,6-bisphosphate = D-glyceraldehyde 3-phosphate + dihydroxyacetone phosphate [RHEA:14729]

Sub-pathway: D-glyceraldehyde 3-phosphate from glycerone phosphate
Step 1 of 1: triose-phosphate isomerase (EC 5.3.1.1). Genes: tpiA (SAMN04489724_2042, A0A1I7AKZ9)
  D-glyceraldehyde 3-phosphate = dihydroxyacetone phosphate [RHEA:18585]

Sub-pathway: pyruvate from D-glyceraldehyde 3-phosphate
Step 2 of 5: phosphoglycerate kinase (EC 2.7.2.3). Genes: pgk (SAMN04489724_3198, A0A1I7CHF9)
  (2R)-3-phosphoglycerate + ATP = (2R)-3-phospho-glyceroyl phosphate + ADP [RHEA:14801]
Step 3 of 5: phosphoglycerate mutase (2,3-diphosphoglycerate-dependent) (EC 5.4.2.11); phosphoglycerate mutase (2,3-diphosphoglycerate-independent) (EC 5.4.2.12). Genes: gpmI (SAMN04489724_3907, A0A1I7DCX2)
  (2R)-2-phosphoglycerate = (2R)-3-phosphoglycerate [RHEA:15901]
Step 4 of 5: phosphopyruvate hydratase (EC 4.2.1.11). Genes: eno (SAMN04489724_1527, A0A1I6ZXF5)
  (2R)-2-phosphoglycerate = phosphoenolpyruvate + H2O [RHEA:10164]
Step 5 of 5: pyruvate kinase (EC 2.7.1.40). Genes: SAMN04489724_2782 (A0A1I7BWL2), SAMN04489724_0047 (A0A1I7E4J0)
  pyruvate + ATP = phosphoenolpyruvate + ADP + H(+) [RHEA:18157]
